# Glycine, serine and threonine metabolism - Enterobacter huaxiensis
KEGG pathway ehu00260
Organism: Enterobacter huaxiensis (Prokaryotes > Bacteria > Enterobacteria > Enterobacter)
Genes are placed on KEGG's reference pathway by orthology. The organism may not use every step.
Class: Metabolism > Amino acid metabolism

Serine is derived from 3-phospho-D-glycerate, an intermediate of glycolysis, and glycine is derived from serine. Threonine is an essential amino acid, which animals cannot synthesize. In bacteria and plants, threonine is derived from aspartate.

Threonine biosynthesis, aspartate => homoserine => threonine (module M00018, complete in this genome):
1) L-Aspartate => 4-Phospho-L-aspartate. ATP + L-Aspartate <=> ADP + 4-Phospho-L-aspartate (R00480, EC 2.7.2.4). Catalysed by aspartate kinase: lysC (D5067_0021920); bifunctional aspartokinase / homoserine dehydrogenase 1: thrA (D5067_0019645); bifunctional aspartokinase / homoserine dehydrogenase 2: D5067_0022755.
2) 4-Phospho-L-aspartate => L-Aspartate 4-semialdehyde. L-Aspartate 4-semialdehyde + Orthophosphate + NADP+ <=> 4-Phospho-L-aspartate + NADPH + H+ (R02291, EC 1.2.1.11). Catalysed by aspartate-semialdehyde dehydrogenase: asd (D5067_0001565).
3) L-Aspartate 4-semialdehyde <=> L-Homoserine. L-Homoserine + NAD+ <=> L-Aspartate 4-semialdehyde + NADH + H+ (R01773, EC 1.1.1.3). Catalysed by bifunctional aspartokinase / homoserine dehydrogenase 1: thrA; bifunctional aspartokinase / homoserine dehydrogenase 2: D5067_0022755. Alternatively: L-Homoserine + NADP+ <=> L-Aspartate 4-semialdehyde + NADPH + H+ (R01775, EC 1.1.1.3). Catalysed by bifunctional aspartokinase / homoserine dehydrogenase 1: thrA; bifunctional aspartokinase / homoserine dehydrogenase 2: D5067_0022755.
4) L-Homoserine => O-Phospho-L-homoserine. ATP + L-Homoserine <=> ADP + O-Phospho-L-homoserine (R01771, EC 2.7.1.39). Catalysed by homoserine kinase: thrB (D5067_0019640).
5) O-Phospho-L-homoserine => L-Threonine. O-Phospho-L-homoserine + H2O <=> L-Threonine + Orthophosphate (R01466, EC 4.2.3.1). Catalysed by threonine synthase: thrC (D5067_0019635).

Serine biosynthesis, glycerate-3P => serine (module M00020, complete in this genome):
1) 3-Phospho-D-glycerate <=> 3-Phosphonooxypyruvate. 3-Phospho-D-glycerate + NAD+ <=> 3-Phosphonooxypyruvate + NADH + H+ (R01513, EC 1.1.1.95). Catalysed by D-3-phosphoglycerate dehydrogenase / 2-oxoglutarate reductase: serA (D5067_0004145).
2) 3-Phosphonooxypyruvate <=> O-Phospho-L-serine. O-Phospho-L-serine + 2-Oxoglutarate <=> 3-Phosphonooxypyruvate + L-Glutamate (R04173, EC 2.6.1.52). Catalysed by phosphoserine aminotransferase: serC (D5067_0015200).
3) O-Phospho-L-serine => L-Serine. O-Phospho-L-serine + H2O <=> L-Serine + Orthophosphate (R00582, EC 3.1.3.3). Catalysed by phosphoserine phosphatase: D5067_0019740.

Betaine biosynthesis, choline => betaine (module M00555, complete in this genome):
1) Choline => Betaine aldehyde. Choline + Acceptor <=> Betaine aldehyde + Reduced acceptor (R01025, EC 1.1.99.1). Catalysed by choline dehydrogenase: betA (D5067_0016970).
2) Betaine aldehyde => Betaine. Betaine aldehyde + NAD+ + H2O <=> Betaine + NADH + 2 H+ (R02565, EC 1.2.1.8). Catalysed by betaine-aldehyde dehydrogenase: betB (D5067_0016965). Alternatively: Betaine aldehyde + NADP+ + H2O <=> Betaine + NADPH + 2 H+ (R02566, EC 1.2.1.8). Catalysed by betaine-aldehyde dehydrogenase: betB.

Glycine cleavage system (module M00621, complete in this genome):
1) Glycine + Lipoylprotein <=> [Protein]-S8-aminomethyldihydrolipoyllysine + CO2 (R03425, EC 1.4.4.2). Catalysed by glycine cleavage system P protein (glycine dehydrogenase): gcvP (D5067_0004195).
2) [Protein]-S8-aminomethyldihydrolipoyllysine + Tetrahydrofolate <=> Dihydrolipoylprotein + 5,10-Methylenetetrahydrofolate + Ammonia (R04125, EC 2.1.2.10). Catalysed by glycine cleavage system T protein (aminomethyltransferase): gcvT (D5067_0004185).
3) Dihydrolipoylprotein => Lipoylprotein. Dihydrolipoylprotein + NAD+ <=> Lipoylprotein + NADH + H+ (R03815, EC 1.8.1.4). Catalysed by dihydrolipoyl dehydrogenase: lpdA (D5067_0019105).
4) From the substrate of step 2: Glycine + Tetrahydrofolate => Ammonia + 5,10-Methylenetetrahydrofolate. Glycine + Tetrahydrofolate + NAD+ <=> 5,10-Methylenetetrahydrofolate + Ammonia + CO2 + NADH + H+ (R01221, EC 1.4.1.27). Catalysed by glycine cleavage system P protein (glycine dehydrogenase): gcvP; dihydrolipoyl dehydrogenase: lpdA; glycine cleavage system T protein (aminomethyltransferase): gcvT; glycine cleavage system H protein: gcvH (D5067_0004190).

Cysteine biosynthesis, homocysteine + serine => cysteine (module M00338, complete in this genome):
1) L-Serine + L-Homocysteine => L-Cystathionine. L-Serine + L-Homocysteine <=> L-Cystathionine + H2O (R01290, EC 4.2.1.22). Catalysed by cystathionine beta-synthase: D5067_0013340.
2) L-Cystathionine <=> L-Cysteine. L-Cystathionine + H2O <=> L-Cysteine + Ammonia + 2-Oxobutanoate (R01001, EC 4.4.1.1). Catalysed by cystathionine gamma-lyase: D5067_0013345.

Further reactions:
L-Aspartate 4-semialdehyde => L-2,4-Diaminobutanoate. L-Glutamate + L-Aspartate 4-semialdehyde <=> 2-Oxoglutarate + L-2,4-Diaminobutanoate (R06977, EC 2.6.1.76). Catalysed by diaminobutyrate-2-oxoglutarate transaminase: D5067_0007910.
Glycine <=> L-Serine. 5,10-Methylenetetrahydrofolate + Glycine + H2O <=> Tetrahydrofolate + L-Serine (R00945, EC 2.1.2.1). Catalysed by glycine hydroxymethyltransferase: D5067_0006175.
L-Serine => Pyruvate. L-Serine <=> Pyruvate + Ammonia (R00220, EC 4.3.1.17, 4.3.1.19). Catalysed by L-serine dehydratase: D5067_0004700, sdaA (D5067_0009540); threonine dehydratase: tdcB (D5067_0003015), ilvA (D5067_0022560).
L-2,4-Diaminobutanoate => 1,3-Diaminopropane. L-2,4-Diaminobutanoate <=> 1,3-Diaminopropane + CO2 (R07650, EC 4.1.1.86). Catalysed by L-2,4-diaminobutyrate decarboxylase: D5067_0007905.
L-Threonine <=> Glycine. L-Threonine <=> Glycine + Acetaldehyde (R00751, EC 4.1.2.48). Catalysed by threonine aldolase: ltaE (D5067_0015380).
Glycine <=> L-2-Amino-3-oxobutanoic acid. Acetyl-CoA + Glycine <=> CoA + L-2-Amino-3-oxobutanoic acid (R00371, EC 2.3.1.29). Catalysed by glycine C-acetyltransferase: kbl (D5067_0000705).
Aminoacetone => Methylglyoxal. Aminoacetone + H2O + Oxygen <=> Methylglyoxal + Ammonia + Hydrogen peroxide (R02529, EC 1.4.3.21). Catalysed by primary-amine oxidase: tynA (D5067_0012440).
Glycine <=> L-Allothreonine. L-Allothreonine <=> Glycine + Acetaldehyde (R06171, EC 4.1.2.48). Catalysed by threonine aldolase: ltaE.
L-Allothreonine => L-2-Amino-3-oxobutanoic acid. L-Allothreonine + NADP+ <=> L-2-Amino-3-oxobutanoic acid + NADPH + H+ (R10851, EC 1.1.1.381). Catalysed by 3-hydroxy acid dehydrogenase / malonic semialdehyde reductase: ydfG (D5067_0012520).
L-Threonine => 2-Oxobutanoate. L-Threonine <=> 2-Oxobutanoate + Ammonia (R00996, EC 4.3.1.19). Catalysed by threonine dehydratase: tdcB, ilvA.
L-Threonine => L-2-Amino-3-oxobutanoic acid. L-Threonine + NAD+ <=> L-2-Amino-3-oxobutanoic acid + NADH + H+ (R01465, EC 1.1.1.103). Catalysed by threonine 3-dehydrogenase: D5067_0000710.
L-Serine <=> D-Serine (R00589, EC 5.1.1.10). Catalysed by amino-acid racemase: D5067_0004500.
D-Serine <=> Pyruvate. D-Serine <=> Pyruvate + Ammonia (R00221, EC 4.3.1.18). Catalysed by D-serine dehydratase: dsdA (D5067_0000115).
L-Serine => L-Cysteine. L-Serine + Hydrogen sulfide <=> L-Cysteine + H2O (R00891, EC 4.2.1.22). Catalysed by cystathionine beta-synthase: D5067_0013340.
L-Serine => Phosphatidylserine. CDP-diacylglycerol + L-Serine <=> CMP + Phosphatidylserine (R01800, EC 2.7.8.8). Catalysed by CDP-diacylglycerol---serine O-phosphatidyltransferase: pssA (D5067_0006000).
L-Serine => L-Tryptophan. L-Serine + Indoleglycerol phosphate <=> L-Tryptophan + D-Glyceraldehyde 3-phosphate + H2O (R02722, EC 4.2.1.20). Catalysed by tryptophan synthase alpha chain: trpA (D5067_0010285); tryptophan synthase beta chain: trpB (D5067_0010290).
D-Glycerate <=> Hydroxypyruvate. D-Glycerate + NAD+ <=> Hydroxypyruvate + NADH + H+ (R01388, EC 1.1.1.81). Catalysed by glyoxylate/hydroxypyruvate/2-ketogluconate reductase: ghrB (D5067_0022250); glyoxylate/hydroxypyruvate reductase: ghrA (D5067_0014450).
D-Glycerate <=> Hydroxypyruvate. D-Glycerate + NADP+ <=> Hydroxypyruvate + NADPH + H+ (R01392, EC 1.1.1.79, 1.1.1.81). Catalysed by glyoxylate/hydroxypyruvate/2-ketogluconate reductase: ghrB; glyoxylate/hydroxypyruvate reductase: ghrA.
D-Glycerate => 2-Phospho-D-glycerate. D-Glycerate + ATP <=> 2-Phospho-D-glycerate + ADP (R08572, EC 2.7.1.165). Catalysed by glycerate 2-kinase: garK (D5067_0003000), D5067_0004760; glycerate 2-kinase: D5067_0011225.
2-Phospho-D-glycerate <=> 3-Phospho-D-glycerate (R01518, EC 5.4.2.11, 5.4.2.12). Catalysed by 2,3-bisphosphoglycerate-dependent phosphoglycerate mutase: gpmA (D5067_0016150); 2,3-bisphosphoglycerate-independent phosphoglycerate mutase: gpmM (D5067_0000735); 2,3-bisphosphoglycerate-dependent phosphoglycerate mutase: gpmB (D5067_0019695).

Compounds on the reference map, across all species:
CO2; Ammonia; Pyruvate; Glycine; Glyoxylate; L-Aspartate; L-Serine; L-Tryptophan; L-Cysteine; Tetrahydrofolate; 2-Oxobutanoate; Choline; 5,10-Methylenetetrahydrofolate; Hydroxypyruvate; L-Threonine; 3-Phospho-D-glycerate; Sarcosine; D-Glycerate; L-Homoserine; Creatine; 5-Aminolevulinate; L-Aspartate 4-semialdehyde; Methylglyoxal; Betaine aldehyde; Guanidinoacetate; 2-Phospho-D-glycerate; Betaine; D-Serine; 1,3-Diaminopropane; O-Phospho-L-serine; N,N-Dimethylglycine; O-Phospho-L-homoserine; [Protein]-S8-aminomethyldihydrolipoyllysine; Aminoacetone; Lipoylprotein; L-Cystathionine; Phosphatidylserine; Dihydrolipoylprotein; 4-Phospho-L-aspartate; (R)-1-Aminopropan-2-ol; 3-Phosphonooxypyruvate; L-2,4-Diaminobutanoate; L-2-Amino-3-oxobutanoic acid; L-Allothreonine; Ectoine; N(gamma)-Acetyldiaminobutyrate; 5-Hydroxyectoine; N(alpha)-Acetyl-L-2,4-diaminobutyrate

Modules complete in this genome:
Serine biosynthesis, glycerate-3P => serine (M00020)
Cysteine biosynthesis, homocysteine + serine => cysteine (M00338)
Threonine biosynthesis, aspartate => homoserine => threonine (M00018)
Betaine biosynthesis, choline => betaine (M00555)
Glycine cleavage system (M00621)

Related pathways:
Glycolysis / Gluconeogenesis; Citrate cycle (TCA cycle); Purine metabolism; Alanine, aspartate and glutamate metabolism; Cysteine and methionine metabolism; Valine, leucine and isoleucine biosynthesis; Lysine biosynthesis; Arginine and proline metabolism; Cyanoamino acid metabolism; D-Amino acid metabolism; Glycerophospholipid metabolism; Sphingolipid metabolism; Pyruvate metabolism; Glyoxylate and dicarboxylate metabolism; Propanoate metabolism; Methane metabolism; Porphyrin metabolism; Sulfur metabolism
